A KEGG organism pathway
Organism: Demequina sediminis (Prokaryotes > Bacteria > Actinomycetota > Demequina)
Genes are placed on KEGG's reference pathway by orthology. The organism may not use every step.
Only part of this genome's gene assignments is listed here.

## Reactions
- D-Glucose 1-phosphate => dTDP-glucose. dTTP + D-Glucose 1-phosphate <=> Diphosphate + dTDP-glucose (R02328, EC 2.7.7.24). Catalysed by glucose-1-phosphate thymidylyltransferase: rmlA (GCM25873_21150).
- D-Glucose 6-phosphate <=> 1D-myo-Inositol 3-phosphate (R07324, EC 5.5.1.4). Catalysed by myo-inositol-1-phosphate synthase: GCM25873_22220.
- 1D-myo-Inositol 3-phosphate => myo-Inositol. 1D-myo-Inositol 3-phosphate + H2O <=> myo-Inositol + Orthophosphate (R01187, EC 3.1.3.25). Catalysed by myo-inositol-1(or 4)-monophosphatase: suhB (GCM25873_06700).

This pathway is Streptomycin biosynthesis - Demequina sediminis.
KEGG pathway dss00521
Class: Metabolism > Biosynthesis of other secondary metabolites
